Glycogen biosynthesis in Sphingobium yanoikuyae ATCC 51230

Class: Glycan biosynthesis. Proteins placed by automatic annotation (unreviewed entries).

Member: glucose-1-phosphate adenylyltransferase (EC 2.7.7.27). Genes: glgC (HMPREF9718_04053, K9CMR0)
  alpha-D-glucose 1-phosphate + ATP + H(+) = ADP-alpha-D-glucose + diphosphate [RHEA:12120]
Member: starch synthase (EC 2.4.1.21). Genes: glgA (HMPREF9718_04054, K9D7Q8)
  [(1->4)-alpha-D-glucosyl](n) + ADP-alpha-D-glucose = [(1->4)-alpha-D-glucosyl](n+1) + ADP + H(+) [RHEA:18189]
Other members. Genes: glgB (HMPREF9718_04052, K9CNU6)
